Lipoprotein biosynthesis (signal peptide cleavage) in Mycolicibacterium mucogenicum DSM 44124

Class: Protein modification. Proteins placed by automatic annotation (unreviewed entries).

Other members. Genes: lspA (C1S78_013800, A0A8E4RCU8)
